Glycolysis / Gluconeogenesis - Vibrio qinghaiensis
KEGG pathway vqi00010
Organism: Vibrio qinghaiensis (Prokaryotes > Bacteria > other Gammaproteobacteria > Vibrio)
Genes are placed on KEGG's reference pathway by orthology. The organism may not use every step.
Class: Metabolism > Carbohydrate metabolism

Glycolysis is the process of converting glucose into pyruvate and generating small amounts of ATP (energy) and NADH (reducing power). It is a central pathway that produces important precursor metabolites: six-carbon compounds of glucose-6P and fructose-6P and three-carbon compounds of glycerone-P, glyceraldehyde-3P, glycerate-3P, phosphoenolpyruvate, and pyruvate. Acetyl-CoA, another important precursor metabolite, is produced by oxidative decarboxylation of pyruvate. When the enzyme genes of this pathway are examined in completely sequenced genomes, the reaction steps of three-carbon compounds from glycerone-P to pyruvate form a conserved core module, which is found in almost all organisms and which sometimes contains operon structures in bacterial genomes. Gluconeogenesis is a synthesis pathway of glucose from noncarbohydrate precursors. It is essentially a reversal of glycolysis with minor variations of alternative paths.

## Gluconeogenesis, oxaloacetate => fructose-6P (module M00003, complete in this genome)
1) Oxaloacetate => Phosphoenolpyruvate. ATP + Oxaloacetate <=> ADP + Phosphoenolpyruvate + CO2 (R00341, EC 4.1.1.49). Catalysed by phosphoenolpyruvate carboxykinase (ATP): pckA (CCZ37_00355).
2) Phosphoenolpyruvate <=> 2-Phospho-D-glycerate. 2-Phospho-D-glycerate <=> Phosphoenolpyruvate + H2O (R00658, EC 4.2.1.11). Catalysed by enolase 1/2/3: CCZ37_10725.
3) 2-Phospho-D-glycerate <=> 3-Phospho-D-glycerate (R01518, EC 5.4.2.12). Catalysed by 2,3-bisphosphoglycerate-independent phosphoglycerate mutase: CCZ37_01085.
4) 3-Phospho-D-glycerate <=> 3-Phospho-D-glyceroyl phosphate. ATP + 3-Phospho-D-glycerate <=> ADP + 3-Phospho-D-glyceroyl phosphate (R01512, EC 2.7.2.3). Catalysed by phosphoglycerate kinase: pgk (CCZ37_01945).
5) 3-Phospho-D-glyceroyl phosphate <=> D-Glyceraldehyde 3-phosphate. D-Glyceraldehyde 3-phosphate + Orthophosphate + NAD+ <=> 3-Phospho-D-glyceroyl phosphate + NADH + H+ (R01061, EC 1.2.1.12). Catalysed by glyceraldehyde 3-phosphate dehydrogenase (phosphorylating): gap (CCZ37_08280).
6) D-Glyceraldehyde 3-phosphate <=> Glycerone phosphate (R01015, EC 5.3.1.1). Catalysed by triosephosphate isomerase (TIM): CCZ37_11875.
7) Glycerone phosphate + D-Glyceraldehyde 3-phosphate <=> D-Fructose 1,6-bisphosphate. D-Fructose 1,6-bisphosphate <=> Glycerone phosphate + D-Glyceraldehyde 3-phosphate (R01068, EC 4.1.2.13). Catalysed by fructose-bisphosphate aldolase, class II: CCZ37_01955.
8) D-Fructose 1,6-bisphosphate => D-Fructose 6-phosphate. D-Fructose 1,6-bisphosphate + H2O <=> D-Fructose 6-phosphate + Orthophosphate (R00762, EC 3.1.3.11). Catalysed by fructose-1,6-bisphosphatase II: glpX (CCZ37_11955); fructose-1,6-bisphosphatase I: CCZ37_11230.

## Pyruvate oxidation, pyruvate => acetyl-CoA (module M00307, complete in this genome)
1) Pyruvate + Thiamin diphosphate => 2-(alpha-Hydroxyethyl)thiamine diphosphate. Pyruvate + Thiamin diphosphate <=> 2-(alpha-Hydroxyethyl)thiamine diphosphate + CO2 (R00014, EC 1.2.4.1). Catalysed by pyruvate dehydrogenase E1 component: aceE (CCZ37_02455).
2) 2-(alpha-Hydroxyethyl)thiamine diphosphate + Enzyme N6-(lipoyl)lysine <=> [Dihydrolipoyllysine-residue acetyltransferase] S-acetyldihydrolipoyllysine + Thiamin diphosphate (R03270, EC 1.2.4.1). Catalysed by pyruvate dehydrogenase E1 component: aceE.
3) [Dihydrolipoyllysine-residue acetyltransferase] S-acetyldihydrolipoyllysine <=> Acetyl-CoA + Enzyme N6-(dihydrolipoyl)lysine. Acetyl-CoA + Enzyme N6-(dihydrolipoyl)lysine <=> CoA + [Dihydrolipoyllysine-residue acetyltransferase] S-acetyldihydrolipoyllysine (R02569, EC 2.3.1.12). Catalysed by pyruvate dehydrogenase E2 component (dihydrolipoyllysine-residue acetyltransferase): aceF (CCZ37_02460).
Alternative to steps 1-3: Pyruvate => Acetyl-CoA. Pyruvate + CoA + NAD+ <=> Acetyl-CoA + CO2 + NADH + H+ (R00209, EC 1.2.1.104). Catalysed by pyruvate dehydrogenase E1 component: aceE; dihydrolipoyl dehydrogenase: lpdA (CCZ37_02465), CCZ37_11735; pyruvate dehydrogenase E2 component (dihydrolipoyllysine-residue acetyltransferase): aceF.
4) Enzyme N6-(dihydrolipoyl)lysine <=> Enzyme N6-(lipoyl)lysine. Enzyme N6-(dihydrolipoyl)lysine + NAD+ <=> Enzyme N6-(lipoyl)lysine + NADH + H+ (R07618, EC 1.8.1.4). Catalysed by dihydrolipoyl dehydrogenase: lpdA, CCZ37_11735.

## Glycolysis (Embden-Meyerhof pathway), glucose => pyruvate (module M00001, partly present)
1) alpha-D-Glucose => alpha-D-Glucose 6-phosphate. Reaction R01786 or R02189 or R09085. No gene is listed for this step.
2) alpha-D-Glucose 6-phosphate <=> D-Fructose 6-phosphate (R13199, EC 5.3.1.9). Catalysed by glucose-6-phosphate isomerase: CCZ37_01295.
3) D-Fructose 6-phosphate => D-Fructose 1,6-bisphosphate. ATP + D-Fructose 6-phosphate <=> ADP + D-Fructose 1,6-bisphosphate (R00756, EC 2.7.1.11). Catalysed by 6-phosphofructokinase 1: pfkA (CCZ37_11960).
4) D-Fructose 1,6-bisphosphate <=> Glycerone phosphate + D-Glyceraldehyde 3-phosphate. Reaction R01068 (CCZ37_01955), as in step 7 of module M00003.
5) Glycerone phosphate <=> D-Glyceraldehyde 3-phosphate. Reaction R01015 (CCZ37_11875), as in step 6 of module M00003.
6) D-Glyceraldehyde 3-phosphate <=> 3-Phospho-D-glyceroyl phosphate. Reaction R01061 (gap), as in step 5 of module M00003.
7) 3-Phospho-D-glyceroyl phosphate <=> 3-Phospho-D-glycerate. Reaction R01512 (pgk), as in step 4 of module M00003.
8) 3-Phospho-D-glycerate <=> 2-Phospho-D-glycerate. Reaction R01518 (CCZ37_01085), as in step 3 of module M00003.
9) 2-Phospho-D-glycerate <=> Phosphoenolpyruvate. Reaction R00658 (CCZ37_10725), as in step 2 of module M00003.
10) Phosphoenolpyruvate => Pyruvate. ATP + Pyruvate <=> ADP + Phosphoenolpyruvate (R00200, EC 2.7.1.40). Catalysed by pyruvate kinase: CCZ37_01990, pyk (CCZ37_08660), pyk (CCZ37_15205).

## Further reactions
alpha-D-Glucose 6-phosphate <=> beta-D-Glucose 6-phosphate (R02739, EC 5.1.3.15, 5.3.1.9). Catalysed by glucose-6-phosphate 1-epimerase: CCZ37_08285; glucose-6-phosphate isomerase: CCZ37_01295.
alpha-D-Glucose 6-phosphate <=> beta-D-Fructose 6-phosphate (R02740, EC 5.3.1.9). Catalysed by glucose-6-phosphate isomerase: CCZ37_01295.
Acetate => Acetyl-CoA. ATP + Acetate + CoA <=> AMP + Diphosphate + Acetyl-CoA (R00235, EC 6.2.1.1). Catalysed by acetyl-CoA synthetase: acs (CCZ37_12105).
Ethanol <=> Acetaldehyde. Ethanol + NAD+ <=> Acetaldehyde + NADH + H+ (R00754, EC 1.1.1.1). Catalysed by acetaldehyde dehydrogenase / alcohol dehydrogenase: CCZ37_08780.
D-Glucose 1-phosphate <=> alpha-D-Glucose 6-phosphate (R00959, EC 5.4.2.2). Catalysed by phosphoglucomutase: CCZ37_09095.
D-Glucose => alpha-D-Glucose 6-phosphate. Protein N(pi)-phospho-L-histidine + D-Glucose <=> Protein histidine + alpha-D-Glucose 6-phosphate (R02738, EC 2.7.1.199). Catalysed by sugar PTS system EIIA component: CCZ37_04075; glucose PTS system EIICB or EIICBA component: CCZ37_08690.
Salicin => Salicin 6-phosphate. Protein N(pi)-phospho-L-histidine + Salicin <=> Protein histidine + Salicin 6-phosphate (R04394, EC 2.7.1.-). Catalysed by sugar PTS system EIIA component: CCZ37_04075.
Salicin 6-phosphate => beta-D-Glucose 6-phosphate. Salicin 6-phosphate + H2O <=> Salicyl alcohol + beta-D-Glucose 6-phosphate (R05134, EC 3.2.1.86). Catalysed by 6-phospho-beta-glucosidase: CCZ37_06730.
Arbutin => Arbutin 6-phosphate. Protein N(pi)-phospho-L-histidine + Arbutin <=> Protein histidine + Arbutin 6-phosphate (R05132, EC 2.7.1.-). Catalysed by sugar PTS system EIIA component: CCZ37_04075.
Arbutin 6-phosphate => beta-D-Glucose 6-phosphate. Arbutin 6-phosphate + H2O <=> Hydroquinone + beta-D-Glucose 6-phosphate (R05133, EC 3.2.1.86). Catalysed by 6-phospho-beta-glucosidase: CCZ37_06730.

## Modules complete in this genome
Glycolysis, core module involving three-carbon compounds (M00002)
Gluconeogenesis, oxaloacetate => fructose-6P (M00003)
Pyruvate oxidation, pyruvate => acetyl-CoA (M00307)
